Organism: Bhargavaea cecembensis DSE10. Proteins placed by automatic annotation (unreviewed entries).

Sub-pathway: 5-phospho-alpha-D-ribose 1-diphosphate from D-ribose 5-phosphate (route I)
Step 1 of 1: ribose-phosphate diphosphokinase (EC 2.7.6.1). Genes: prs (C772_02979, M7NCR2)
  D-ribose 5-phosphate + ATP = 5-phospho-alpha-D-ribose 1-diphosphate + AMP + H(+) [RHEA:15609]

Not placed at a step:
Member: phosphopentomutase (EC 5.4.2.7). Genes: deoB (C772_00469, M7NFX4)
  2-deoxy-alpha-D-ribose 1-phosphate = 2-deoxy-D-ribose 5-phosphate [RHEA:27658]
  alpha-D-ribose 1-phosphate = D-ribose 5-phosphate [RHEA:18793]

Pathway: 5-phospho-alpha-D-ribose 1-diphosphate biosynthesis (metabolic intermediate biosynthesis) in Bhargavaea cecembensis DSE10.
